L-methionine biosynthesis via de novo pathway in Sphingomonas kyeonggiensis

Class: Amino-acid biosynthesis. Proteins placed by automatic annotation (unreviewed entries).

Sub-pathway: L-homocysteine from O-succinyl-L-homoserine
Step 1 of 1. Genes: metZ (GGR46_001982, A0A7W6JRU5), metZ (HNP52_003672, A0A7W7K578)
  O-succinyl-L-homoserine + hydrogen sulfide = L-homocysteine + succinate [RHEA:27826]

Sub-pathway: L-homoserine from L-aspartate
Step 1 of 3: aspartate kinase (EC 2.7.2.4). Genes: GGR46_003179 (A0A7W6NXG3), HNP52_001121 (A0A7W7NQF2)
  L-aspartate + ATP = 4-phospho-L-aspartate + ADP [RHEA:23776]
Step 2 of 3: aspartate-semialdehyde dehydrogenase (EC 1.2.1.11). Genes: asd (GGR46_000808, A0A7W6JPQ5), asd (HNP52_002441, A0A7W7NSY4)
  L-aspartate 4-semialdehyde + phosphate + NADP(+) = 4-phospho-L-aspartate + NADPH + H(+) [RHEA:24284]

Sub-pathway: L-methionine from L-homocysteine (MetE route)
Step 1 of 1: 5-methyltetrahydropteroyltriglutamate--homocysteine S-methyltransferase (EC 2.1.1.14). Genes: metE (GGR46_002125, A0A7W6JS56), metE (HNP52_002423, A0A7W7K1M9)
  5-methyltetrahydropteroyltri-L-glutamate + L-homocysteine = tetrahydropteroyltri-L-glutamate + L-methionine [RHEA:21196]

Sub-pathway: O-acetyl-L-homoserine from L-homoserine
Step 1 of 1: homoserine O-acetyltransferase (EC 2.3.1.31). Genes: metXA (GGR46_003432, A0A7W6JWS0), metXA (HNP52_000938, A0A7W7NRK1)
  L-homoserine + acetyl-CoA = O-acetyl-L-homoserine + CoA [RHEA:13701]

Not placed at a step:
Other members. Genes: GGR46_004480 (A0A7W6JYH2), HNP52_000590 (A0A7W7JY72)
